Organism: Bos mutus. Proteins placed by automatic annotation (unreviewed entries).

Member: NAD(P)H oxidase (H2O2-forming) (EC 1.6.3.1). Genes: E5288_WYG006619 (A0A6B0RDP8)
  NADPH + O2 + H(+) = H2O2 + NADP(+) [RHEA:11260]
  NADH + O2 + H(+) = H2O2 + NAD(+) [RHEA:11264]
Member: NAD(P)H oxidase (H2O2-forming) (EC 1.6.3.1). Genes: E5288_WYG006539 (A0A6B0RFE9)
  NADH + O2 + H(+) = H2O2 + NAD(+) [RHEA:11264]
  NADPH + O2 + H(+) = H2O2 + NADP(+) [RHEA:11260]
Member: iodide peroxidase (EC 1.11.1.8). Genes: E5288_WYG006742 (A0A6B0REC7)
  [thyroglobulin]-3-iodo-L-tyrosine + iodide + H2O2 + H(+) = [thyroglobulin]-3,5-diiodo-L-tyrosine + 2 H2O [RHEA:48960]
  [thyroglobulin]-L-tyrosine + iodide + H2O2 + H(+) = [thyroglobulin]-3-iodo-L-tyrosine + 2 H2O [RHEA:48956]
  2 iodide + H2O2 + 2 H(+) = diiodine + 2 H2O [RHEA:23336]
  2 [thyroglobulin]-3,5-diiodo-L-tyrosine + H2O2 = [thyroglobulin]-L-thyroxine + [thyroglobulin]-dehydroalanine + 2 H2O [RHEA:48964]
  [thyroglobulin]-3-iodo-L-tyrosine + [thyroglobulin]-3,5-diiodo-L-tyrosine + H2O2 = [thyroglobulin]-3,3',5-triiodo-L-thyronine + [thyroglobulin]-dehydroalanine + 2 H2O [RHEA:48968]

Pathway: thyroid hormone biosynthesis (hormone biosynthesis) in Bos mutus.
